AGORA2 Enterococcus sp C1: Fatty acid oxidation
Organism: Enterococcus sp C1
3 reactions and 5 genes.

1. Acetyl Coenzyme A Carboxylase, EC 6.4.1.2
   Acetyl-CoA + ATP + Bicarbonate -> ADP + H+ + Malonyl-CoA + phosphate  (cytosol)
   Genes: YS9_RS15750

2. Malonyl Coenzyme A-Acp Transacylase, EC 2.3.1.85
   acyl carrier protein + Malonyl-CoA <-> CoA + Malonyl-[acyl-carrier protein]  (cytosol)
   Genes: YS9_RS10105 or YS9_RS05300

3. Acetyl Coenzyme A Acp Transacylase, EC 2.3.1.38
   acyl carrier protein + Acetyl-CoA <-> Acetyl-ACP + CoA  (cytosol)
   Genes: YS9_RS05290 and YS9_RS05310